Phenylalanine, tyrosine and tryptophan biosynthesis in Paraburkholderia fungorum
Subsystem of Paraburkholderia_fungorum_MAG_02_testmultiplegenomes (TheMEMOLab/SalmonMicrobialGenomeAtlas_SMGA), a genome-scale metabolic model of Paraburkholderia fungorum. It holds 20 reactions and 24 genes.
The model file names no subsystems; reactions are grouped by the subsystem or pathway that their identifiers have in BiGG, VMH, KEGG or MetaCyc, so a group may be only a fragment of its pathway.

reaction | equation | compartment | EC | gene rule | PMID
L arogenate hydro lyase decarboxylating L phenylalanine forming | H+ + L-Arogenate => H2O + CO2 + L-Phenylalanine | cytosol | 4.2.1.51, 4.2.1.91 | Paraburkholderia_fungorum_MAG_02__testmultiplegenomes.RAST.CDS.5450 | -
L arogenate NAD plus oxidoreductase | NAD+ + L-Arogenate => CO2 + NADH + L-Tyrosine | cytosol | 1.3.1.43, 1.3.1.79 | Paraburkholderia_fungorum_MAG_02__testmultiplegenomes.RAST.CDS.5185 | -
Phosphoenolpyruvate D erythrose 4 phosphate C 1 carboxyvinyltransferase phosphate hydrolysing 2 carboxy 2 oxoethyl forming | H2O + Phosphoenolpyruvate + D-Erythrose 4-phosphate => Phosphate + 2-Dehydro-3-deoxy-D-arabino-heptonate 7-phosphate | cytosol | 2.5.1.54, 4.1.2.15 | Paraburkholderia_fungorum_MAG_02__testmultiplegenomes.RAST.CDS.7519 or Paraburkholderia_fungorum_MAG_02__testmultiplegenomes.RAST.CDS.4836 | -
2 Dehydro 3 deoxy D arabino heptonate 7 phosphate phosphate lyase cyclyzing | 2-Dehydro-3-deoxy-D-arabino-heptonate 7-phosphate => Phosphate + 3-Dehydroquinate | cytosol | 4.2.3.4 | Paraburkholderia_fungorum_MAG_02__testmultiplegenomes.RAST.CDS.6485 | -
3 Dehydroquinate hydro lyase | 3-Dehydroquinate => H2O + 3-Dehydroshikimate | cytosol | 4.2.1.10 | Paraburkholderia_fungorum_MAG_02__testmultiplegenomes.RAST.CDS.3289 or Paraburkholderia_fungorum_MAG_02__testmultiplegenomes.RAST.CDS.5735 or Paraburkholderia_fungorum_MAG_02__testmultiplegenomes.RAST.CDS.3805 | -
Shikimate NADP plus 3 oxidoreductase | NADP+ + Shikimate <=> H+ + NADPH + 3-Dehydroshikimate | cytosol | 1.1.1.25, 1.1.1.282 | (Paraburkholderia_fungorum_MAG_02__testmultiplegenomes.RAST.CDS.5728 or Paraburkholderia_fungorum_MAG_02__testmultiplegenomes.RAST.CDS.320 or Paraburkholderia_fungorum_MAG_02__testmultiplegenomes.RAST.CDS.7605) or Paraburkholderia_fungorum_MAG_02__testmultiplegenomes.RAST.CDS.3290 | -
ATP shikimate 3 phosphotransferase | ATP + Shikimate => H+ + ADP + Shikimate 5-phosphate | cytosol | 2.7.1.71 | Paraburkholderia_fungorum_MAG_02__testmultiplegenomes.RAST.CDS.6484 | -
Phosphoenolpyruvate 3 phosphoshikimate 5 O 1 carboxyvinyl transferase | Phosphoenolpyruvate + Shikimate 5-phosphate <=> Phosphate + 5-O-(1-Carboxyvinyl)-3-phosphoshikimate | cytosol | 2.5.1.19 | Paraburkholderia_fungorum_MAG_02__testmultiplegenomes.RAST.CDS.5185 or Paraburkholderia_fungorum_MAG_02__testmultiplegenomes.RAST.CDS.5186 | -
5 O 1 Carboxyvinyl 3 phosphoshikimate phosphate lyase chorismate forming | 5-O-(1-Carboxyvinyl)-3-phosphoshikimate => Phosphate + Chorismate | cytosol | 4.2.3.5 | Paraburkholderia_fungorum_MAG_02__testmultiplegenomes.RAST.CDS.1104 | -
chorismate pyruvate lyase amino accepting anthranilate forming | Ammonium + Chorismate => H2O + H+ + Pyruvate + Anthranilate | cytosol | 4.1.3.27 | Paraburkholderia_fungorum_MAG_02__testmultiplegenomes.RAST.CDS.6588 and Paraburkholderia_fungorum_MAG_02__testmultiplegenomes.RAST.CDS.6589 | -
N 5 Phospho D ribosylanthranilate pyrophosphate phosphoribosyl transferase | 5-Phospho-alpha-D-ribose 1-diphosphate + Anthranilate => H+ + Diphosphate + N-(5-Phospho-D-ribosyl)anthranilate | cytosol | 2.4.2.18 | Paraburkholderia_fungorum_MAG_02__testmultiplegenomes.RAST.CDS.6587 | -
N 5 Phospho beta D ribosylanthranilate ketol isomerase | N-(5-Phospho-D-ribosyl)anthranilate <=> 1-(2-Carboxyphenylamino)-1-deoxy-D-ribulose 5-phosphate | cytosol | 5.3.1.24 | Paraburkholderia_fungorum_MAG_02__testmultiplegenomes.RAST.CDS.6767 | -
1 2 Carboxyphenylamino 1 deoxy D ribulose 5 phosphate carboxy lyasecyclizing | H+ + 1-(2-Carboxyphenylamino)-1-deoxy-D-ribulose 5-phosphate => H2O + CO2 + C'-(3-Indolyl)-glycerol 3-phosphate | cytosol | 4.1.1.48 | Paraburkholderia_fungorum_MAG_02__testmultiplegenomes.RAST.CDS.6586 | -
1S 2R 1 C indol 3 ylglycerol 3 phosphate D glyceraldehyde 3 phosphate lyase | C'-(3-Indolyl)-glycerol 3-phosphate <=> Indole + Glyceraldehyde 3-phosphate | cytosol | 4.1.2.8, 4.2.1.20 | Paraburkholderia_fungorum_MAG_02__testmultiplegenomes.RAST.CDS.6766 and Paraburkholderia_fungorum_MAG_02__testmultiplegenomes.RAST.CDS.6764 | -
L serine hydro lyase adding indole L tryptophan forming | L-Serine + Indole => H2O + L-Tryptophan | cytosol | 4.2.1.122, 4.2.1.20 | Paraburkholderia_fungorum_MAG_02__testmultiplegenomes.RAST.CDS.6766 and Paraburkholderia_fungorum_MAG_02__testmultiplegenomes.RAST.CDS.6764 | -
Chorismate pyruvate lyase amino accepting | L-Glutamine + Chorismate => H+ + Pyruvate + L-Glutamate + Anthranilate | cytosol | 4.1.3.27 | Paraburkholderia_fungorum_MAG_02__testmultiplegenomes.RAST.CDS.6588 and Paraburkholderia_fungorum_MAG_02__testmultiplegenomes.RAST.CDS.6589 | -
Chorismate pyruvatemutase | Chorismate => Prephenate | cytosol | 5.4.99.5 | Paraburkholderia_fungorum_MAG_02__testmultiplegenomes.RAST.CDS.5183 or (Paraburkholderia_fungorum_MAG_02__testmultiplegenomes.RAST.CDS.5450 or Paraburkholderia_fungorum_MAG_02__testmultiplegenomes.RAST.CDS.5183) or Paraburkholderia_fungorum_MAG_02__testmultiplegenomes.RAST.CDS.5114 | -
prephenate hydro lyase decarboxylating phenylpyruvate forming | H+ + Prephenate => H2O + CO2 + Phenylpyruvate | cytosol | 4.2.1.51, 4.2.1.91 | Paraburkholderia_fungorum_MAG_02__testmultiplegenomes.RAST.CDS.5183 or (Paraburkholderia_fungorum_MAG_02__testmultiplegenomes.RAST.CDS.5450 or Paraburkholderia_fungorum_MAG_02__testmultiplegenomes.RAST.CDS.5183) | -
Prephenate NAD plus oxidoreductasedecarboxylating | NAD+ + Prephenate => CO2 + NADH + 3-(4-Hydroxyphenyl)pyruvate | cytosol | 1.3.1.12 | Paraburkholderia_fungorum_MAG_02__testmultiplegenomes.RAST.CDS.5185 or Paraburkholderia_fungorum_MAG_02__testmultiplegenomes.RAST.CDS.5186 | -
Prephenate NADP plus oxidoreductasedecarboxylating | NADP+ + Prephenate => CO2 + NADPH + 3-(4-Hydroxyphenyl)pyruvate | cytosol | 1.3.1.13 | Paraburkholderia_fungorum_MAG_02__testmultiplegenomes.RAST.CDS.5185 | -